# Glycosylphosphatidylinositol (GPI)-anchor biosynthesis - Cuculus canorus (common cuckoo)
KEGG pathway cuca00563
Organism: Cuculus canorus (common cuckoo) (Eukaryotes > Animals > Birds > other Neoaves)
The steps and any description are KEGG's general ones. This genome's genes are matched to them by orthology.
Only part of this genome's gene assignments is listed here.
Class: Metabolism > Glycan biosynthesis and metabolism

Cell surface proteins can be attached to the cell membrane via the glycolipid structure called glycosylphosphatidylinositol (GPI) anchor. Hundreds of GPI-anchored proteins have been identified in many eukaryotes ranging from protozoa and fungi to mammals. All protein-linked GPI anchors share a common core structure, characterized by the substructure Man (a1-4) GlcN (a1-6) myo-inositol-1P-lipid. Biosynthesis of GPI anchors proceeds in three stages: (i) preassembly of a GPI precursor in the ER membrane, (ii) attachment of the GPI to the C-terminus of a newly synthesized protein in the lumen of the ER, and (iii) lipid remodeling and/or carbohydrate side-chain modifications in the ER and the Golgi. Defects of GPI anchor biosynthesis gene result in a genetic disorder, paroxysmal nocturnal hemoglobinuria.

## GPI-anchor remodeling (module M00983, complete in this genome)
(1) C22970 => C22971. C22970 + H2O <=> C22971 + Hexadecanoic acid (R13398, EC 3.-.-.-). Catalysed by GPI inositol-deacylase: PGAP1 (104066338).
(2) C22971 => C22963. C22971 + H2O <=> C22963 + Ethanolamine phosphate (R13399, EC 3.1.-.-). Catalysed by ethanolamine phosphate phosphodiesterase: MPPE1 (104065507).
(3) C22963 => C22964. C22963 + H2O <=> C22964 + Unsaturated fatty acid (R13394, EC 3.1.1.-). Catalysed by post-GPI attachment to proteins factor 3: PGAP3 (104067965).
(4) C22964 => C22965. C22964 + Stearoyl-CoA <=> C22965 + CoA (R13396, EC 2.3.1.-). Catalysed by post-GPI attachment to proteins factor 2: PGAP2 (104055925).

## GPI-anchor biosynthesis, core oligosaccharide (module M00065, partly present)
(1) 1-Phosphatidyl-D-myo-inositol => (GlcNAc)1 (Ino-P)1. UDP-N-acetyl-D-glucosamine + 1-Phosphatidyl-D-myo-inositol <=> UDP + G00143 (R05916, EC 2.4.1.198). Catalysed by phosphatidylinositol N-acetylglucosaminyltransferase subunit A: PIGA (104063402); phosphatidylinositol N-acetylglucosaminyltransferase subunit H: PIGH (104062685); phosphatidylinositol N-acetylglucosaminyltransferase subunit C: PIGC (104058365); phosphatidylinositol N-acetylglucosaminyltransferase subunit Q: PIGQ (104068156); phosphatidylinositol N-acetylglucosaminyltransferase subunit P: PIGP (104059222); phosphatidylinositol N-acetylglucosaminyltransferase subunit Y: PIGY (104065010).
(2) (GlcNAc)1 (Ino-P)1 => (GlcN)1 (Ino-P)1. G00143 + H2O <=> G00144 + Acetate (R05917, EC 3.5.1.89). Catalysed by N-acetylglucosaminylphosphatidylinositol deacetylase: PIGL (104057183).
(3) (GlcN)1 (Ino-P)1 => (GlcN)1 (Ino(acyl)-P)1. Reaction R05918.
(4) (GlcN)1 (Ino(acyl)-P)1 => (GlcN)1 (Ino(acyl)-P)1 (Man)1. Dolichyl phosphate D-mannose + G00145 <=> Dolichyl phosphate + G00146 (R05919, EC 2.4.1.-). Catalysed by GPI mannosyltransferase 1 subunit M: PIGM (104059543); GPI mannosyltransferase 1 subunit X: PIGX (104065312).
(5) (GlcN)1 (Ino(acyl)-P)1 (Man)1 <=> (GlcN)1 (Ino(acyl)-P)1 (Man)2. G00146 + Dolichyl phosphate D-mannose <=> G13128 + Dolichyl phosphate (R12350, EC 2.4.1.-). Catalysed by GPI mannosyltransferase 2: PIGV (104061533).
(6) (GlcN)1 (Ino(acyl)-P)1 (Man)2 <=> (GlcN)1 (Ino(acyl)-P)1 (Man)2 (EtN)1 (P)1. G13128 + Phosphatidylethanolamine <=> G00148 + 1,2-Diacyl-sn-glycerol (R12351, EC 2.7.-.-). Catalysed by GPI ethanolamine phosphate transferase 1: PIGN (104066753).
(7) (GlcN)1 (Ino(acyl)-P)1 (Man)2 (EtN)1 (P)1 => (GlcN)1 (Ino(acyl)-P)1 (Man)3 (EtN)1 (P)1. Dolichyl phosphate D-mannose + G00148 <=> Dolichyl phosphate + G00149 (R05922, EC 2.4.1.-). Catalysed by GPI mannosyltransferase 3: PIGB (104061744).
(8) (GlcN)1 (Ino(acyl)-P)1 (Man)3 (EtN)1 (P)1 => (GlcN)1 (Ino(acyl)-P)1 (Man)3 (EtN)2 (P)2. Phosphatidylethanolamine + G00149 <=> 1,2-Diacyl-sn-glycerol + G13044 (R08107, EC 2.7.-.-). Catalysed by GPI ethanolamine phosphate transferase 2/3 subunit F: PIGF (104056825); GPI ethanolamine phosphate transferase 3 subunit O: PIGO (104056549).
(9) (GlcN)1 (Ino(acyl)-P)1 (Man)3 (EtN)2 (P)2 => (GlcN)1 (Ino(acyl)-P)1 (Man)3 (EtN)3 (P)3. Phosphatidylethanolamine + G13044 <=> 1,2-Diacyl-sn-glycerol + G13152 (R12702, EC 2.7.-.-). Catalysed by GPI ethanolamine phosphate transferase 2/3 subunit F: PIGF; ethanolamine phosphate transferase 2 subunit G: PIGG (104062612).

## Further reactions
* (GlcN)1 (Ino-P)1 => 6-(alpha-D-glucosaminyl)-1D-myo-inositol. G00144 + H2O <=> 6-(alpha-D-glucosaminyl)-1D-myo-inositol + Phosphatidate (R06623, EC 3.1.4.50). Catalysed by glycosylphosphatidylinositol phospholipase D: GPLD1 (104062174).
* (GlcN)1 (Ino(acyl)-P)1 (Man)4 (EtN)1 (P)1 + Phosphatidylethanolamine => (GlcN)1 (Ino(acyl)-P)1 (Man)4 (EtN)2 (P)2. Phosphatidylethanolamine + G00140 <=> 1,2-Diacyl-sn-glycerol + G00141 (R05923, EC 2.7.-.-). Catalysed by GPI ethanolamine phosphate transferase 2/3 subunit F: PIGF; GPI ethanolamine phosphate transferase 3 subunit O: PIGO.
* (GlcN)1 (Ino(acyl)-P)1 (Man)4 (EtN)2 (P)2 + Phosphatidylethanolamine => (GlcN)1 (Ino(acyl)-P)1 (Man)4 (EtN)3 (P)3. Phosphatidylethanolamine + G00141 <=> 1,2-Diacyl-sn-glycerol + G00151 (R05924, EC 2.7.-.-). Catalysed by GPI ethanolamine phosphate transferase 2/3 subunit F: PIGF; ethanolamine phosphate transferase 2 subunit G: PIGG.
* C22972 => Hexadecanoic acid + C22966. C22972 + H2O <=> C22966 + Hexadecanoic acid (R12687, EC 3.-.-.-). Catalysed by GPI inositol-deacylase: PGAP1.
* C22966 => C22967. C22966 + H2O <=> C22967 + Unsaturated fatty acid (R13395, EC 3.1.1.-). Catalysed by post-GPI attachment to proteins factor 3: PGAP3.
* (GlcN)1 (Man)3 (EtN)2 (P)2 (protein)1 (Ino-P)1 => (GalNAc)1 (GlcN)1 (Man)3 (EtN)2 (P)2 (protein)1 (Ino-P)1. UDP-N-acetyl-D-galactosamine + G13046 <=> UDP + G13350 (R13390). Catalysed by post-GPI attachment to proteins factor 4: PGAP4 (104065711).

## Other genes on the map
* GPAA1 (128851138): GPI-anchor transamidase subunit GAA1 [K05289]
* PIGK (104057556): GPI-anchor transamidase subunit K [K05290]
* PIGS (104058714): GPI-anchor transamidase subunit S [K05291]
* PIGT (104057065): GPI-anchor transamidase subunit T [K05292]
* PIGU (104063203): GPI-anchor transamidase subunit U [K05293]

## Modules complete in this genome
* GPI-anchor remodeling (M00983)
